Underwater shoot and internode elongation

Organism: Citrus clementina
Source: Plant Reactome R-CCL-9030908; GO: response to water (GO:0009415)

Inferred computationally, by protein orthology, from the curated rice pathway; names of forms and residue numbers follow that pathway's proteins.

Parent pathway: Response to submergence

Steps:

Step 1. Binding of IPA1 and TBA1
Equation: LOC18038535 => TB1:IPA1 (SPL14)
Location: nucleoplasm
Where:
  TB1:IPA1 (SPL14) = complex of LOC18038535

Participating genes (1): LOC18038535